KBase model GCF_001011155.1: Glycolysis / Gluconeogenesis
Organism: Hoeflea sp. IMCC20628
22 reactions and 45 genes.
The model file names no subsystems; reactions are grouped by the subsystem or pathway that their identifiers have in BiGG, VMH, KEGG or MetaCyc, so a group may be only a fragment of its pathway.

1. ATP:oxaloacetate carboxy-lyase (transphosphorylating;phosphoenolpyruvate-forming) (rxn00247_c0), EC 4.1.1.49
   ATP + Oxaloacetate => ADP + CO2 + Phosphoenolpyruvate  (cytosol)
   Genes: IMCC20628_RS20730

2. ATP:pyruvate 2-O-phosphotransferase (rxn00148_c0), EC 2.7.1.40
   ATP + Pyruvate <=> ADP + Phosphoenolpyruvate + H+  (cytosol)
   Genes: IMCC20628_RS01900

3. 2-phospho-D-glycerate hydro-lyase (phosphoenolpyruvate-forming) (rxn00459_c0), EC 4.2.1.11
   2-Phospho-D-glycerate <=> H2O + Phosphoenolpyruvate  (cytosol)
   Genes: IMCC20628_RS10295

4. (S)-Lactate:NAD+ oxidoreductase (rxn00499_c0), EC 1.1.1.27
   NAD + L-Lactate <=> NADH + Pyruvate + H+  (cytosol)
   Genes: IMCC20628_RS03420 and IMCC20628_RS07220

5. pyruvate:thiamin diphosphate acetaldehydetransferase (decarboxylating) (rxn00011_c0), EC 1.2.4.1, 2.2.1.6, 4.1.1.1
   Pyruvate + TPP + H+ => CO2 + 2-Hydroxyethyl-ThPP  (cytosol)
   Genes: (IMCC20628_RS24450 and IMCC20628_RS24445) or (IMCC20628_RS12820 and IMCC20628_RS12825) or (IMCC20628_RS15590 and IMCC20628_RS10280 and IMCC20628_RS15585 and IMCC20628_RS10285)

6. 2-(alpha-Hydroxyethyl)thiamine diphosphate:lipoamide (rxn02342_c0), EC 1.2.4.1
   Lipoamide + 2-Hydroxyethyl-ThPP <=> TPP + S-Acetyldihydrolipoamide  (cytosol)
   Genes: IMCC20628_RS15590 and IMCC20628_RS10280 and IMCC20628_RS15585 and IMCC20628_RS10285

7. rxn00544 (rxn00544_c0), EC 4.1.1.1
   TPP + Acetaldehyde <=> 2-Hydroxyethyl-ThPP  (cytosol)
   Genes: IMCC20628_RS24450 and IMCC20628_RS24445

8. acetyl-CoA:enzyme N6-(dihydrolipoyl)lysine S-acetyltransferase (rxn01871_c0), EC 2.3.1.12
   Acetyl-CoA + Dihydrolipoamide <=> CoA + S-Acetyldihydrolipoamide  (cytosol)
   Genes: IMCC20628_RS15605 and IMCC20628_RS10275 and IMCC20628_RS15595

9. glycogen synthase (ADPGlc) (rxn08615_c0), EC 2.4.1.21
   ADPglucose + glycogen(n-1) <=> ADP + Glycogen  (cytosol)
   Genes: IMCC20628_RS01690

10. 2-Phospho-D-glycerate 2,3-phosphomutase (rxn01106_c0), EC 5.4.2.1, 5.4.2.11, 5.4.2.12
   2-Phospho-D-glycerate <=> 3-Phosphoglycerate  (cytosol)
   Genes: IMCC20628_RS19425

11. ATP:3-phospho-D-glycerate 1-phosphotransferase (rxn01100_c0), EC 2.7.2.3
   ATP + 3-Phosphoglycerate <=> ADP + 1,3-Bisphospho-D-glycerate  (cytosol)
   Genes: IMCC20628_RS02035

12. D-Glyceraldehyde-3-phosphate:NAD+ oxidoreductase(phosphorylating) (rxn00781_c0), EC 1.2.1.12, 1.2.1.59
   NAD + Phosphate + Glyceraldehyde3-phosphate <=> NADH + H+ + 1,3-Bisphospho-D-glycerate  (cytosol)
   Genes: IMCC20628_RS23750 or IMCC20628_RS02050

13. D-Glyceraldehyde-3-phosphate:NADP+ oxidoreductase(phosphorylating) (rxn00782_c0), EC 1.2.1.13, 1.2.1.59
   NADPH + H+ + 1,3-Bisphospho-D-glycerate => NADP + Phosphate + Glyceraldehyde3-phosphate  (cytosol)
   Genes: IMCC20628_RS23750 or IMCC20628_RS02050

14. D-glyceraldehyde-3-phosphate aldose-ketose-isomerase (rxn00747_c0), EC 5.3.1.1
   Glyceraldehyde3-phosphate <=> Glycerone-phosphate  (cytosol)
   Genes: IMCC20628_RS10355

15. Ethanol:NAD+ oxidoreductase (rxn00543_c0), EC 1.1.1.1, 1.1.1.71
   NAD + Ethanol <=> NADH + H+ + Acetaldehyde  (cytosol)
   Genes: IMCC20628_RS19010 and IMCC20628_RS04445 and IMCC20628_RS00445 and IMCC20628_RS05295 and IMCC20628_RS14435 and IMCC20628_RS22085 and IMCC20628_RS23525

16. Acetaldehyde:NAD+ oxidoreductase (rxn00506_c0), EC 1.2.1.3, 1.2.1.5
   H2O + NAD + Acetaldehyde => NADH + Acetate + 2 H+  (cytosol)
   Genes: IMCC20628_RS20420 and IMCC20628_RS23420 and IMCC20628_RS07565 and IMCC20628_RS20235 and IMCC20628_RS23990 and IMCC20628_RS02680 and IMCC20628_RS20035 and IMCC20628_RS22080

17. Acetate:CoA ligase (AMP-forming) (rxn00175_c0), EC 6.2.1.1
   ATP + CoA + Acetate <=> PPi + AMP + Acetyl-CoA + H+  (cytosol)
   Genes: IMCC20628_RS20930 and IMCC20628_RS22655 and IMCC20628_RS20945

18. alpha-D-Glucose 1-phosphate 1,6-phosphomutase (rxn00704_c0), EC 5.4.2.2, 5.4.2.5
   Glucose-1-phosphate <=> D-glucose-6-phosphate  (cytosol)
   Genes: IMCC20628_RS01685

19. alpha-D-Glucose 6-phosphate ketol-isomerase (rxn01977_c0), EC 5.1.3.15, 5.3.1.9
   D-glucose-6-phosphate <=> beta-D-Glucose 6-phosphate  (cytosol)
   Genes: IMCC20628_RS18075

20. beta-D-Glucose 6-phosphate ketol-isomerase (rxn02380_c0), EC 5.3.1.9
   beta-D-Glucose 6-phosphate <=> D-fructose-6-phosphate  (cytosol)
   Genes: IMCC20628_RS18075

21. ATP:beta-D-glucose 6-phosphotransferase (rxn01169_c0), EC 2.7.1.1, 2.7.1.2
   ATP + beta-D-Glucose <=> ADP + H+ + beta-D-Glucose 6-phosphate  (cytosol)
   Genes: IMCC20628_RS19440

22. D-glucose 1-epimerase (rxn01171_c0), EC 5.1.3.3
   D-Glucose <=> beta-D-Glucose  (cytosol)
   Genes: IMCC20628_RS22235 and IMCC20628_RS04755